Pathway: Glycerolipid metabolism - Psychrobacillus glaciei
KEGG pathway psyo00561
Organism: Psychrobacillus glaciei (Prokaryotes > Bacteria > Bacilli > Psychrobacillus)
Projected from a reference pathway through KEGG orthologs, so not all of it need apply to this organism.
Class: Metabolism > Lipid metabolism

Reactions
  1-Acyl-sn-glycerol 3-phosphate => Phosphatidate. Phosphatidate + CoA <=> 1-Acyl-sn-glycerol 3-phosphate + Acyl-CoA (R02241, EC 2.3.1.51). Catalysed by 1-acyl-sn-glycerol-3-phosphate acyltransferase: PB01_09550, PB01_07495.
  Glycerol => sn-Glycerol 3-phosphate. ATP + Glycerol <=> ADP + sn-Glycerol 3-phosphate (R00847, EC 2.7.1.30). Catalysed by glycerol kinase: glpK (PB01_07105).
  Acyl phosphate + sn-Glycerol 3-phosphate => 1-Acyl-sn-glycerol 3-phosphate. Acyl phosphate + sn-Glycerol 3-phosphate <=> 1-Acyl-sn-glycerol 3-phosphate + Orthophosphate (R12241, EC 2.3.1.275). Catalysed by acyl phosphate:glycerol-3-phosphate acyltransferase: PB01_01100, plsY (PB01_09690), plsY (PB01_15355), PB01_02740.
  1,2-Diacyl-sn-glycerol => Phosphatidate. ATP + 1,2-Diacyl-sn-glycerol <=> ADP + Phosphatidate (R02240, EC 2.7.1.107). Catalysed by diacylglycerol kinase (ATP): PB01_16475.
  Diglucosyldiacylglycerol => Glycerophosphoglycoglycerolipid. Phosphatidylglycerol + Diglucosyldiacylglycerol <=> 1,2-Diacyl-sn-glycerol + Glycerophosphoglycoglycerolipid (R05081, EC 2.7.8.20). Catalysed by lipoteichoic acid synthase: PB01_14345, PB01_11695.
  alpha-Kojibiosyldiacylglycerol => Glycerophosphoglycoglycerolipid. Phosphatidylglycerol + alpha-Kojibiosyldiacylglycerol <=> 1,2-Diacyl-sn-glycerol + Glycerophosphoglycoglycerolipid (R10849, EC 2.7.8.20). Catalysed by lipoteichoic acid synthase: PB01_14345, PB01_11695.
  D-Glyceraldehyde <=> D-Glycerate. D-Glyceraldehyde + NAD+ + H2O <=> D-Glycerate + NADH + H+ (R01752, EC 1.2.1.3). Catalysed by aldehyde dehydrogenase (NAD+): PB01_19130, PB01_05270.
  D-Glycerate => 2-Phospho-D-glycerate. D-Glycerate + ATP <=> 2-Phospho-D-glycerate + ADP (R08572, EC 2.7.1.165). Catalysed by glycerate 2-kinase: PB01_04460.
  Acyl-[acyl-carrier protein] => Acyl phosphate. Acyl-[acyl-carrier protein] + Orthophosphate <=> Acyl phosphate + Acyl-carrier protein (R12240, EC 2.3.1.274). Catalysed by phosphate acyltransferase: PB01_06485.

Compounds on the reference map, across all species
UDP-glucose; Acyl-CoA; sn-Glycerol 3-phosphate; D-Glucose 1-phosphate; Glycerone phosphate; Glycerol; Fatty acid; Acyl-[acyl-carrier protein]; Glycerone; 3-Phospho-D-glycerate; D-Glycerate; Phosphatidate; Triacylglycerol; D-Glyceraldehyde; 2-Phospho-D-glycerate; 1,2-Diacyl-sn-glycerol; 1-Acyl-sn-glycerol 3-phosphate; 3-Hydroxypropanal; 1-Acylglycerol; Acyl phosphate; Propane-1,3-diol; 1,2-Diacyl-3-beta-D-galactosyl-sn-glycerol; 3-D-Glucosyl-1,2-diacylglycerol; 2-Acyl-3-O-(beta-D-galactosyl)-sn-glycerol; 1,2-Diacyl-3-[3-(alpha-D-N-acetylneuraminyl)-beta-D-galactosyl]-sn-glycerol; 3-beta-D-Galactosyl-sn-glycerol; Digalactosyl-diacylglycerol; Acyl1-monogalactosyl-diacylglycerol; Diglucosyldiacylglycerol; Glycerophosphoglycoglycerolipid; Lipoteichoic acid; 1,2-Diacyl-3-alpha-D-glucosyl-sn-glycerol; alpha-Kojibiosyldiacylglycerol; UDP-6-sulfoquinovose; Sulfoquinovosyldiacylglycerol; Glycerophosphoglycoglycerolipid; Lipoteichoic acid; 1,2-Diacyl-3-O-[beta-D-galactosyl-(1->6)-beta-D-galactosyl]-sn-glycerol

Related pathways
  Glycolysis / Gluconeogenesis; Fatty acid degradation; Glycerophospholipid metabolism
